MapMan bin: Cellular respiration > glycolysis > cytosolic glycolysis > fructose-bisphosphate aldolase (FBA)
Species: Hordeum vulgare
Database: MapMan bin assignment (PLAZA 5.0)
Identifier: 2.1.1.2
Parent bin: Cellular respiration > glycolysis > cytosolic glycolysis

Genes assigned to this bin (3):
- Horvu_MOREX_7H01G533100
- Horvu_MOREX_3H01G548000
- Horvu_MOREX_3H01G548100
